A KEGG organism pathway
Organism: Bradyrhizobium septentrionale (Prokaryotes > Bacteria > Alphaproteobacteria > Bradyrhizobium)
Derived from the reference map by orthology, which does not show that the pathway is active here.

Reactions:
* 3-Dehydrosphinganine => Sphinganine. Sphinganine + NADP+ <=> 3-Dehydrosphinganine + NADPH + H+ (R02978, EC 1.1.1.102). Catalysed by 3-dehydrosphinganine reductase: HAP48_0040895.
* Sulfatide => Galactosylceramide. Sulfatide + H2O <=> Galactosylceramide + Sulfate (R04856, EC 3.1.6.1). Catalysed by arylsulfatase: HAP48_0045210, HAP48_0046110, HAP48_0046115.

This pathway is Sphingolipid metabolism - Bradyrhizobium septentrionale.
KEGG pathway bsep00600
Class: Metabolism > Lipid metabolism
